Organism: Castanea mollissima
Source: PlantRegMap (part 5 of 5)

Genes with the motif in their promoter, continued:
maker-scaffold10102-snap-gene-0.8, maker-scaffold10102-snap-gene-0.9, maker-scaffold10127-augustus-gene-0.10, maker-scaffold10184-snap-gene-0.10, maker-scaffold10196-augustus-gene-0.14, maker-scaffold10230-augustus-gene-0.7, maker-scaffold10248-snap-gene-0.5, maker-scaffold10360-snap-gene-0.13, maker-scaffold10375-snap-gene-0.12, maker-scaffold10388-augustus-gene-0.6, maker-scaffold10426-snap-gene-0.8, maker-scaffold10456-augustus-gene-0.12, maker-scaffold10513-augustus-gene-0.11, maker-scaffold10521-augustus-gene-0.8, maker-scaffold10619-snap-gene-0.13, maker-scaffold10765-augustus-gene-0.15, maker-scaffold10793-augustus-gene-0.8, maker-scaffold10801-snap-gene-0.8, maker-scaffold10805-snap-gene-0.10, maker-scaffold10821-augustus-gene-0.7, maker-scaffold10824-augustus-gene-0.13, maker-scaffold10840-augustus-gene-0.8, maker-scaffold10924-snap-gene-0.7, maker-scaffold10990-augustus-gene-0.7, maker-scaffold11119-snap-gene-0.14,
maker-scaffold11231-snap-gene-0.2, maker-scaffold11237-snap-gene-0.9, maker-scaffold11271-snap-gene-0.24, maker-scaffold11278-snap-gene-0.7, maker-scaffold11347-augustus-gene-0.10, maker-scaffold11428-snap-gene-0.5, maker-scaffold11477-snap-gene-0.9, maker-scaffold11497-augustus-gene-0.7, maker-scaffold11501-snap-gene-0.16, maker-scaffold11605-snap-gene-0.13, maker-scaffold11640-augustus-gene-0.5, maker-scaffold11644-snap-gene-0.8, maker-scaffold11671-snap-gene-0.4, maker-scaffold11691-snap-gene-0.10, maker-scaffold11697-augustus-gene-0.5, maker-scaffold11711-snap-gene-0.9, maker-scaffold11743-snap-gene-0.14, maker-scaffold11777-augustus-gene-0.6, maker-scaffold11793-augustus-gene-0.6, maker-scaffold11820-augustus-gene-0.10, maker-scaffold11883-augustus-gene-0.10, maker-scaffold11897-augustus-gene-0.9, maker-scaffold11950-snap-gene-0.10, maker-scaffold11954-snap-gene-0.10, maker-scaffold12028-snap-gene-0.4,
maker-scaffold12040-snap-gene-0.9, maker-scaffold12052-augustus-gene-0.5, maker-scaffold12065-snap-gene-0.6, maker-scaffold12068-augustus-gene-0.10, maker-scaffold12075-snap-gene-0.5, maker-scaffold12161-augustus-gene-0.3, maker-scaffold12171-augustus-gene-0.5, maker-scaffold12295-snap-gene-0.9, maker-scaffold12299-augustus-gene-0.6, maker-scaffold12336-augustus-gene-0.8, maker-scaffold12378-augustus-gene-0.3, maker-scaffold12382-augustus-gene-0.4, maker-scaffold12407-snap-gene-0.8, maker-scaffold12413-augustus-gene-0.5, maker-scaffold12508-snap-gene-0.7, maker-scaffold12512-augustus-gene-0.9, maker-scaffold12516-augustus-gene-0.2, maker-scaffold12520-augustus-gene-0.0, maker-scaffold12536-snap-gene-0.14, maker-scaffold12546-augustus-gene-0.10, maker-scaffold12575-augustus-gene-0.6, maker-scaffold12678-snap-gene-0.9, maker-scaffold12689-snap-gene-0.6, maker-scaffold12770-snap-gene-0.7, maker-scaffold12771-augustus-gene-0.2,
maker-scaffold12892-augustus-gene-0.10, maker-scaffold12904-augustus-gene-0.3, maker-scaffold12905-snap-gene-0.10, maker-scaffold12995-snap-gene-0.5, maker-scaffold13024-snap-gene-0.6, maker-scaffold13117-snap-gene-0.10, maker-scaffold13289-snap-gene-0.6, maker-scaffold13322-augustus-gene-0.2, maker-scaffold13404-augustus-gene-0.15, maker-scaffold13542-augustus-gene-0.4, maker-scaffold13664-snap-gene-0.12, maker-scaffold13692-augustus-gene-0.5, maker-scaffold13778-augustus-gene-0.4, maker-scaffold13802-augustus-gene-0.11, maker-scaffold13838-snap-gene-0.5, maker-scaffold13903-snap-gene-0.7, maker-scaffold13927-snap-gene-0.8, maker-scaffold14067-snap-gene-0.7, maker-scaffold14132-snap-gene-0.7, maker-scaffold14167-augustus-gene-0.4, maker-scaffold14184-snap-gene-0.3, maker-scaffold14287-snap-gene-0.7, maker-scaffold14331-augustus-gene-0.3, maker-scaffold14381-snap-gene-0.10, maker-scaffold14381-snap-gene-0.9,
maker-scaffold14432-snap-gene-0.9, maker-scaffold14468-augustus-gene-0.7, maker-scaffold14518-augustus-gene-0.4, maker-scaffold14789-snap-gene-0.10, maker-scaffold14811-augustus-gene-0.4, maker-scaffold14866-augustus-gene-0.5, maker-scaffold14953-snap-gene-0.3, maker-scaffold15109-augustus-gene-0.7, maker-scaffold15196-augustus-gene-0.9, maker-scaffold15198-augustus-gene-0.3, maker-scaffold15246-snap-gene-0.8, maker-scaffold15307-augustus-gene-0.6, maker-scaffold15425-augustus-gene-0.4, maker-scaffold15474-augustus-gene-0.10, maker-scaffold15481-augustus-gene-0.8, maker-scaffold15504-snap-gene-0.8, maker-scaffold15608-snap-gene-0.8, maker-scaffold15608-snap-gene-0.9, maker-scaffold15613-snap-gene-0.6, maker-scaffold15695-snap-gene-0.7, maker-scaffold15698-snap-gene-0.0, maker-scaffold15889-augustus-gene-0.3, maker-scaffold15916-snap-gene-0.5, maker-scaffold15950-snap-gene-0.6, maker-scaffold15955-augustus-gene-0.4,
maker-scaffold15976-augustus-gene-0.4, maker-scaffold16039-snap-gene-0.5, maker-scaffold16154-snap-gene-0.5, maker-scaffold16216-snap-gene-0.9, maker-scaffold16405-snap-gene-0.9, maker-scaffold16552-augustus-gene-0.2, maker-scaffold16728-snap-gene-0.3, maker-scaffold16806-augustus-gene-0.5, maker-scaffold16879-snap-gene-0.4, maker-scaffold16895-snap-gene-0.4, maker-scaffold16935-snap-gene-0.3, maker-scaffold17066-augustus-gene-0.2, maker-scaffold17153-snap-gene-0.3, maker-scaffold17357-augustus-gene-0.3, maker-scaffold17397-snap-gene-0.7, maker-scaffold17403-snap-gene-0.6, maker-scaffold17517-augustus-gene-0.4, maker-scaffold17662-augustus-gene-0.3, maker-scaffold17751-snap-gene-0.3, maker-scaffold17802-snap-gene-0.3, maker-scaffold18014-snap-gene-0.5, maker-scaffold18196-snap-gene-0.6, maker-scaffold18217-augustus-gene-0.4, maker-scaffold18312-snap-gene-0.6, maker-scaffold18334-snap-gene-0.5,
maker-scaffold18347-snap-gene-0.3, maker-scaffold18367-augustus-gene-0.6, maker-scaffold18386-augustus-gene-0.5, maker-scaffold18602-augustus-gene-0.5, maker-scaffold18710-snap-gene-0.8, maker-scaffold18791-snap-gene-0.2, maker-scaffold18979-snap-gene-0.4, maker-scaffold19146-snap-gene-0.3, maker-scaffold19167-snap-gene-0.4, maker-scaffold19179-snap-gene-0.5, maker-scaffold19465-snap-gene-0.2, maker-scaffold19641-snap-gene-0.6, maker-scaffold19661-augustus-gene-0.5, maker-scaffold19688-augustus-gene-0.3, maker-scaffold19724-augustus-gene-0.2, maker-scaffold19928-augustus-gene-0.2, maker-scaffold19998-augustus-gene-0.3, maker-scaffold20165-snap-gene-0.4, maker-scaffold20208-snap-gene-0.4, maker-scaffold20232-augustus-gene-0.3, maker-scaffold20459-augustus-gene-0.2, maker-scaffold20626-snap-gene-0.4, maker-scaffold20749-augustus-gene-0.1, maker-scaffold20750-snap-gene-0.4, maker-scaffold20983-augustus-gene-0.4,
maker-scaffold21058-snap-gene-0.3, maker-scaffold21108-snap-gene-0.5, maker-scaffold21657-augustus-gene-0.3, maker-scaffold21975-augustus-gene-0.1, maker-scaffold22041-augustus-gene-0.1, maker-scaffold22420-augustus-gene-0.2, maker-scaffold22537-snap-gene-0.5, maker-scaffold22544-augustus-gene-0.2, maker-scaffold22718-snap-gene-0.6, maker-scaffold22718-snap-gene-0.7, maker-scaffold22998-snap-gene-0.3, maker-scaffold23053-snap-gene-0.3, maker-scaffold23546-snap-gene-0.4, maker-scaffold23682-snap-gene-0.3, maker-scaffold23856-snap-gene-0.3, maker-scaffold24076-augustus-gene-0.2, maker-scaffold24161-augustus-gene-0.4, maker-scaffold24368-snap-gene-0.1, maker-scaffold24826-snap-gene-0.4, maker-scaffold25410-augustus-gene-0.3, maker-scaffold25617-snap-gene-0.4, maker-scaffold25740-snap-gene-0.2, maker-scaffold25814-snap-gene-0.2, maker-scaffold26050-snap-gene-0.6, maker-scaffold26187-augustus-gene-0.2,
maker-scaffold26252-snap-gene-0.2, maker-scaffold26478-snap-gene-0.9, maker-scaffold26505-snap-gene-0.3, maker-scaffold27364-augustus-gene-0.3, maker-scaffold27485-augustus-gene-0.4, maker-scaffold27543-augustus-gene-0.2, maker-scaffold27676-snap-gene-0.3, maker-scaffold27916-snap-gene-0.6, maker-scaffold28088-augustus-gene-0.9, maker-scaffold28192-augustus-gene-0.3, maker-scaffold28201-snap-gene-0.4, maker-scaffold28396-snap-gene-0.2, maker-scaffold28434-snap-gene-0.6, maker-scaffold28713-snap-gene-0.2, maker-scaffold29303-snap-gene-0.4, maker-scaffold29682-snap-gene-0.2, maker-scaffold29725-snap-gene-0.3, maker-scaffold29790-snap-gene-0.7, maker-scaffold29846-snap-gene-0.3, maker-scaffold30125-snap-gene-0.9, maker-scaffold30699-augustus-gene-0.5, maker-scaffold31015-snap-gene-0.8, maker-scaffold31081-snap-gene-0.3, maker-scaffold31574-snap-gene-0.3, maker-scaffold31914-snap-gene-0.3,
maker-scaffold32146-augustus-gene-0.8, maker-scaffold32942-snap-gene-0.6, maker-scaffold33764-augustus-gene-0.5, maker-scaffold34427-snap-gene-0.6, maker-scaffold35408-snap-gene-0.5, maker-scaffold35409-snap-gene-0.2, maker-scaffold35420-snap-gene-0.1, maker-scaffold35776-snap-gene-0.7, maker-scaffold36070-augustus-gene-0.6, maker-scaffold37132-augustus-gene-0.2, maker-scaffold37437-snap-gene-0.6, maker-scaffold38284-augustus-gene-0.6, maker-scaffold38417-snap-gene-0.3, maker-scaffold38903-augustus-gene-0.2, maker-scaffold39884-augustus-gene-0.4, maker-scaffold39991-augustus-gene-0.5, maker-scaffold40218-snap-gene-0.4, maker-scaffold40484-augustus-gene-0.4, snap_masked-scaffold00037-abinit-gene-1.46, snap_masked-scaffold00046-abinit-gene-0.19, snap_masked-scaffold00059-abinit-gene-1.27, snap_masked-scaffold00116-abinit-gene-0.26, snap_masked-scaffold00136-abinit-gene-1.25, snap_masked-scaffold00150-abinit-gene-0.19, snap_masked-scaffold00172-abinit-gene-1.21,
snap_masked-scaffold00173-abinit-gene-0.24, snap_masked-scaffold00206-abinit-gene-1.20, snap_masked-scaffold00222-abinit-gene-1.19, snap_masked-scaffold00227-abinit-gene-0.21, snap_masked-scaffold00258-abinit-gene-0.39, snap_masked-scaffold00274-abinit-gene-0.37, snap_masked-scaffold00298-abinit-gene-0.25, snap_masked-scaffold00305-abinit-gene-1.12, snap_masked-scaffold00359-abinit-gene-0.17, snap_masked-scaffold00386-abinit-gene-0.14, snap_masked-scaffold00389-abinit-gene-0.13, snap_masked-scaffold00395-abinit-gene-1.13, snap_masked-scaffold00453-abinit-gene-0.11, snap_masked-scaffold00467-abinit-gene-1.9, snap_masked-scaffold00564-abinit-gene-0.19, snap_masked-scaffold00622-abinit-gene-0.32, snap_masked-scaffold00661-abinit-gene-0.26, snap_masked-scaffold00711-abinit-gene-0.25, snap_masked-scaffold00801-abinit-gene-0.35, snap_masked-scaffold01008-abinit-gene-0.18, snap_masked-scaffold01154-abinit-gene-0.28, snap_masked-scaffold01179-abinit-gene-0.22, snap_masked-scaffold01198-abinit-gene-0.20, snap_masked-scaffold01200-abinit-gene-0.19, snap_masked-scaffold01227-abinit-gene-0.23,
snap_masked-scaffold01268-abinit-gene-0.20, snap_masked-scaffold01307-abinit-gene-0.16, snap_masked-scaffold01307-abinit-gene-0.17, snap_masked-scaffold01327-abinit-gene-0.18, snap_masked-scaffold01377-abinit-gene-0.24, snap_masked-scaffold01414-abinit-gene-0.21, snap_masked-scaffold01447-abinit-gene-0.18, snap_masked-scaffold01457-abinit-gene-0.23, snap_masked-scaffold01464-abinit-gene-0.15, snap_masked-scaffold01559-abinit-gene-0.21, snap_masked-scaffold01585-abinit-gene-0.19, snap_masked-scaffold01602-abinit-gene-0.13, snap_masked-scaffold01609-abinit-gene-0.19, snap_masked-scaffold01614-abinit-gene-0.20, snap_masked-scaffold01735-abinit-gene-0.23, snap_masked-scaffold01751-abinit-gene-0.10, snap_masked-scaffold01802-abinit-gene-0.18, snap_masked-scaffold01953-abinit-gene-0.15, snap_masked-scaffold01965-abinit-gene-0.23, snap_masked-scaffold01968-abinit-gene-0.16, snap_masked-scaffold01989-abinit-gene-0.13, snap_masked-scaffold02087-abinit-gene-0.7, snap_masked-scaffold02104-abinit-gene-0.21, snap_masked-scaffold02167-abinit-gene-0.10, snap_masked-scaffold02185-abinit-gene-0.14,
snap_masked-scaffold02243-abinit-gene-0.26, snap_masked-scaffold02245-abinit-gene-0.20, snap_masked-scaffold02299-abinit-gene-0.24, snap_masked-scaffold02326-abinit-gene-0.9, snap_masked-scaffold02329-abinit-gene-0.10, snap_masked-scaffold02359-abinit-gene-0.19, snap_masked-scaffold02395-abinit-gene-0.24, snap_masked-scaffold02395-abinit-gene-0.32, snap_masked-scaffold02427-abinit-gene-0.19, snap_masked-scaffold02546-abinit-gene-0.14, snap_masked-scaffold02550-abinit-gene-0.16, snap_masked-scaffold02567-abinit-gene-0.20, snap_masked-scaffold02570-abinit-gene-0.13, snap_masked-scaffold02594-abinit-gene-0.13, snap_masked-scaffold02641-abinit-gene-0.10, snap_masked-scaffold02721-abinit-gene-0.24, snap_masked-scaffold02735-abinit-gene-0.22, snap_masked-scaffold02840-abinit-gene-0.13, snap_masked-scaffold03034-abinit-gene-0.6, snap_masked-scaffold03044-abinit-gene-0.10, snap_masked-scaffold03044-abinit-gene-0.16, snap_masked-scaffold03075-abinit-gene-0.11, snap_masked-scaffold03136-abinit-gene-0.9, snap_masked-scaffold03148-abinit-gene-0.15, snap_masked-scaffold03160-abinit-gene-0.10,
snap_masked-scaffold03248-abinit-gene-0.4, snap_masked-scaffold03271-abinit-gene-0.12, snap_masked-scaffold03304-abinit-gene-0.20, snap_masked-scaffold03308-abinit-gene-0.21, snap_masked-scaffold03377-abinit-gene-0.17, snap_masked-scaffold03390-abinit-gene-0.20, snap_masked-scaffold03404-abinit-gene-0.13, snap_masked-scaffold03417-abinit-gene-0.24, snap_masked-scaffold03433-abinit-gene-0.14, snap_masked-scaffold03559-abinit-gene-0.17, snap_masked-scaffold03590-abinit-gene-0.26, snap_masked-scaffold03967-abinit-gene-0.16, snap_masked-scaffold04102-abinit-gene-0.22, snap_masked-scaffold04212-abinit-gene-0.17, snap_masked-scaffold04212-abinit-gene-0.20, snap_masked-scaffold04231-abinit-gene-0.21, snap_masked-scaffold04242-abinit-gene-0.10, snap_masked-scaffold04275-abinit-gene-0.5, snap_masked-scaffold04299-abinit-gene-0.15, snap_masked-scaffold04313-abinit-gene-0.11, snap_masked-scaffold04313-abinit-gene-0.16, snap_masked-scaffold04528-abinit-gene-0.8, snap_masked-scaffold04563-abinit-gene-0.3, snap_masked-scaffold04584-abinit-gene-0.6, snap_masked-scaffold04617-abinit-gene-0.16,
snap_masked-scaffold04630-abinit-gene-0.10, snap_masked-scaffold04754-abinit-gene-0.6, snap_masked-scaffold04789-abinit-gene-0.7, snap_masked-scaffold04841-abinit-gene-0.13, snap_masked-scaffold04903-abinit-gene-0.8, snap_masked-scaffold05020-abinit-gene-0.6, snap_masked-scaffold05046-abinit-gene-0.7, snap_masked-scaffold05282-abinit-gene-0.15, snap_masked-scaffold05793-abinit-gene-0.11, snap_masked-scaffold05972-abinit-gene-0.7, snap_masked-scaffold06008-abinit-gene-0.9, snap_masked-scaffold06052-abinit-gene-0.9, snap_masked-scaffold06135-abinit-gene-0.13, snap_masked-scaffold06152-abinit-gene-0.13, snap_masked-scaffold06187-abinit-gene-0.7, snap_masked-scaffold06229-abinit-gene-0.8, snap_masked-scaffold06349-abinit-gene-0.10, snap_masked-scaffold06356-abinit-gene-0.9, snap_masked-scaffold06432-abinit-gene-0.7, snap_masked-scaffold06515-abinit-gene-0.11, snap_masked-scaffold06587-abinit-gene-0.7, snap_masked-scaffold06620-abinit-gene-0.9, snap_masked-scaffold06697-abinit-gene-0.8, snap_masked-scaffold07088-abinit-gene-0.13, snap_masked-scaffold07271-abinit-gene-0.6,
snap_masked-scaffold07412-abinit-gene-0.8, snap_masked-scaffold07541-abinit-gene-0.10, snap_masked-scaffold07576-abinit-gene-0.5, snap_masked-scaffold07651-abinit-gene-0.8, snap_masked-scaffold07793-abinit-gene-0.5, snap_masked-scaffold07837-abinit-gene-0.7, snap_masked-scaffold08000-abinit-gene-0.8, snap_masked-scaffold08131-abinit-gene-0.7, snap_masked-scaffold08584-abinit-gene-0.10, snap_masked-scaffold08839-abinit-gene-0.3, snap_masked-scaffold08952-abinit-gene-0.5, snap_masked-scaffold08997-abinit-gene-0.6, snap_masked-scaffold09305-abinit-gene-0.6, snap_masked-scaffold09497-abinit-gene-0.1, snap_masked-scaffold09533-abinit-gene-0.9, snap_masked-scaffold09694-abinit-gene-0.9, snap_masked-scaffold09803-abinit-gene-0.10, snap_masked-scaffold09840-abinit-gene-0.3, snap_masked-scaffold09854-abinit-gene-0.4, snap_masked-scaffold09860-abinit-gene-0.8, snap_masked-scaffold09963-abinit-gene-0.5, snap_masked-scaffold10177-abinit-gene-0.1, snap_masked-scaffold10180-abinit-gene-0.5, snap_masked-scaffold10379-abinit-gene-0.3, snap_masked-scaffold10669-abinit-gene-0.5,
snap_masked-scaffold10688-abinit-gene-0.7, snap_masked-scaffold10769-abinit-gene-0.5, snap_masked-scaffold10795-abinit-gene-0.5, snap_masked-scaffold10843-abinit-gene-0.5, snap_masked-scaffold11092-abinit-gene-0.12, snap_masked-scaffold11373-abinit-gene-0.2, snap_masked-scaffold11380-abinit-gene-0.3, snap_masked-scaffold12483-abinit-gene-0.3, snap_masked-scaffold12550-abinit-gene-0.5, snap_masked-scaffold12694-abinit-gene-0.6, snap_masked-scaffold13134-abinit-gene-0.3, snap_masked-scaffold13253-abinit-gene-0.5, snap_masked-scaffold14059-abinit-gene-0.3, snap_masked-scaffold14210-abinit-gene-0.9, snap_masked-scaffold14395-abinit-gene-0.3, snap_masked-scaffold14668-abinit-gene-0.1, snap_masked-scaffold15947-abinit-gene-0.2, snap_masked-scaffold16167-abinit-gene-0.6, snap_masked-scaffold17820-abinit-gene-0.3, snap_masked-scaffold18002-abinit-gene-0.2, snap_masked-scaffold18145-abinit-gene-0.1, snap_masked-scaffold18332-abinit-gene-0.1, snap_masked-scaffold18332-abinit-gene-0.2, snap_masked-scaffold18672-abinit-gene-0.2, snap_masked-scaffold18745-abinit-gene-0.5,
snap_masked-scaffold18818-abinit-gene-0.3, snap_masked-scaffold18865-abinit-gene-0.1, snap_masked-scaffold20207-abinit-gene-0.1, snap_masked-scaffold20713-abinit-gene-0.1, snap_masked-scaffold21262-abinit-gene-0.2, snap_masked-scaffold22010-abinit-gene-0.3, snap_masked-scaffold22865-abinit-gene-0.2, snap_masked-scaffold22934-abinit-gene-0.2, snap_masked-scaffold22954-abinit-gene-0.1, snap_masked-scaffold23433-abinit-gene-0.3, snap_masked-scaffold25142-abinit-gene-0.3, snap_masked-scaffold25243-abinit-gene-0.2, snap_masked-scaffold25394-abinit-gene-0.4, snap_masked-scaffold25438-abinit-gene-0.2, snap_masked-scaffold26835-abinit-gene-0.3, snap_masked-scaffold27242-abinit-gene-0.1, snap_masked-scaffold27637-abinit-gene-0.1, snap_masked-scaffold27663-abinit-gene-0.1, snap_masked-scaffold28814-abinit-gene-0.7, snap_masked-scaffold29135-abinit-gene-0.1, snap_masked-scaffold29725-abinit-gene-0.1, snap_masked-scaffold29875-abinit-gene-0.5, snap_masked-scaffold30161-abinit-gene-0.4, snap_masked-scaffold31061-abinit-gene-0.2, snap_masked-scaffold31522-abinit-gene-0.3,
snap_masked-scaffold31522-abinit-gene-0.6, snap_masked-scaffold32004-abinit-gene-0.1, snap_masked-scaffold32146-abinit-gene-0.3, snap_masked-scaffold32185-abinit-gene-0.4, snap_masked-scaffold32290-abinit-gene-0.1, snap_masked-scaffold33033-abinit-gene-0.2, snap_masked-scaffold33287-abinit-gene-0.1, snap_masked-scaffold33777-abinit-gene-0.4, snap_masked-scaffold34100-abinit-gene-0.3, snap_masked-scaffold34484-abinit-gene-0.6, snap_masked-scaffold35224-abinit-gene-0.2, snap_masked-scaffold35378-abinit-gene-0.3, snap_masked-scaffold36134-abinit-gene-0.5, snap_masked-scaffold36251-abinit-gene-0.2, snap_masked-scaffold36395-abinit-gene-0.5, snap_masked-scaffold36491-abinit-gene-0.2, snap_masked-scaffold36678-abinit-gene-0.2, snap_masked-scaffold36678-abinit-gene-0.4, snap_masked-scaffold36789-abinit-gene-0.1, snap_masked-scaffold36805-abinit-gene-0.2, snap_masked-scaffold36931-abinit-gene-0.3, snap_masked-scaffold36972-abinit-gene-0.1, snap_masked-scaffold37524-abinit-gene-0.3, snap_masked-scaffold37550-abinit-gene-0.4, snap_masked-scaffold38216-abinit-gene-0.2,
snap_masked-scaffold38257-abinit-gene-0.1, snap_masked-scaffold39079-abinit-gene-0.1, snap_masked-scaffold39397-abinit-gene-0.2, snap_masked-scaffold39435-abinit-gene-0.2, snap_masked-scaffold39435-abinit-gene-0.3, snap_masked-scaffold39770-abinit-gene-0.5, snap_masked-scaffold40299-abinit-gene-0.2, snap_masked-scaffold40531-abinit-gene-0.1, snap_masked-scaffold40774-abinit-gene-0.2, snap_masked-scaffold40921-abinit-gene-0.5, snap_masked-scaffold40955-abinit-gene-0.3, snap_masked-scaffold41034-abinit-gene-0.3, snap_masked-scaffold41153-abinit-gene-0.1, snap_masked-scaffold41153-abinit-gene-0.2

Regulon: augustus_masked-scaffold00039-abinit-gene-2.3 targets
